Lipoic acid metabolism - Mycobacterium malmoense
KEGG pathway mmam00785
Organism: Mycobacterium malmoense (Prokaryotes > Bacteria > Actinomycetota > Mycobacterium)
Projected from a reference pathway through KEGG orthologs, so not all of it need apply to this organism.
Class: Metabolism > Metabolism of cofactors and vitamins

[Pyruvate oxidation, pyruvate => acetyl-CoA (module M00307, complete in this genome)]
1) Pyruvate + Thiamin diphosphate => 2-(alpha-Hydroxyethyl)thiamine diphosphate. Pyruvate + Thiamin diphosphate <=> 2-(alpha-Hydroxyethyl)thiamine diphosphate + CO2 (R00014, EC 1.2.4.1). Catalysed by pyruvate dehydrogenase E1 component: aceE (K3U93_14855).
2) 2-(alpha-Hydroxyethyl)thiamine diphosphate + Enzyme N6-(lipoyl)lysine <=> [Dihydrolipoyllysine-residue acetyltransferase] S-acetyldihydrolipoyllysine + Thiamin diphosphate (R03270, EC 1.2.4.1). Catalysed by pyruvate dehydrogenase E1 component: aceE.
3) [Dihydrolipoyllysine-residue acetyltransferase] S-acetyldihydrolipoyllysine => Acetyl-CoA + Enzyme N6-(dihydrolipoyl)lysine. Acetyl-CoA + Enzyme N6-(dihydrolipoyl)lysine <=> CoA + [Dihydrolipoyllysine-residue acetyltransferase] S-acetyldihydrolipoyllysine (R02569, EC 2.3.1.12). Catalysed by pyruvate dehydrogenase E2 component (dihydrolipoyllysine-residue acetyltransferase): sucB (K3U93_14660).
- Alternative to steps 1-3: Pyruvate => Acetyl-CoA. Pyruvate + CoA + NAD+ <=> Acetyl-CoA + CO2 + NADH + H+ (R00209, EC 1.2.1.104). Catalysed by pyruvate dehydrogenase E1 component: aceE; dihydrolipoyl dehydrogenase: lpdA (K3U93_21075); pyruvate dehydrogenase E2 component (dihydrolipoyllysine-residue acetyltransferase): sucB. Alternatively: 2 Reduced ferredoxin + Acetyl-CoA + CO2 + 2 H+ <=> 2 Oxidized ferredoxin + Pyruvate + CoA (R01196, EC 1.2.7.1). Catalysed by pyruvate-ferredoxin/flavodoxin oxidoreductase: nifJ (K3U93_06370). Alternatively: Pyruvate + CoA + Oxidized flavodoxin <=> Acetyl-CoA + CO2 + Reduced flavodoxin (R10866, EC 1.2.8.1). Catalysed by pyruvate-ferredoxin/flavodoxin oxidoreductase: nifJ.
4) Enzyme N6-(dihydrolipoyl)lysine <=> Enzyme N6-(lipoyl)lysine. Enzyme N6-(dihydrolipoyl)lysine + NAD+ <=> Enzyme N6-(lipoyl)lysine + NADH + H+ (R07618, EC 1.8.1.4). Catalysed by dihydrolipoyl dehydrogenase: lpdA.

[Lipoic acid biosynthesis, plants and bacteria, octanoyl-ACP => dihydrolipoyl-E2/H (module M00881, complete in this genome)]
1) Octanoyl-[acp] => [Lipoyl-carrier protein E2]-N6-octanoyl-L-lysine. Octanoyl-[acp] + Lipoyl-carrier protein E2 <=> [Lipoyl-carrier protein E2]-N6-octanoyl-L-lysine + Acyl-carrier protein (R12427, EC 2.3.1.181). Catalysed by lipoyl(octanoyl) transferase: lipB (K3U93_14670).
2) [Lipoyl-carrier protein E2]-N6-octanoyl-L-lysine => Enzyme N6-(dihydrolipoyl)lysine. [Lipoyl-carrier protein E2]-N6-octanoyl-L-lysine + [Fe-S] cluster scaffold protein carrying a [4Fe-4S]2+ cluster + 2 S-Adenosyl-L-methionine + 2 Reduced [2Fe-2S] ferredoxin + 8 H+ <=> Enzyme N6-(dihydrolipoyl)lysine + [Fe-S] cluster scaffold protein + 2 Hydrogen sulfide + 4 Fe2+ + 2 L-Methionine + 2 5'-Deoxyadenosine + 2 Oxidized [2Fe-2S] ferredoxin (R12423, EC 2.8.1.8). Catalysed by lipoyl synthase: lipA (K3U93_14675).
3) From the substrate of step 1: Octanoyl-[acp] => [Glycine cleavage system H]-N6-octanoyl-L-lysine. Octanoyl-[acp] + Glycine cleavage system H <=> [Glycine cleavage system H]-N6-octanoyl-L-lysine + Acyl-carrier protein (R12428, EC 2.3.1.181). Catalysed by lipoyl(octanoyl) transferase: lipB.
4) [Glycine cleavage system H]-N6-octanoyl-L-lysine => Dihydrolipoylprotein. [Glycine cleavage system H]-N6-octanoyl-L-lysine + [Fe-S] cluster scaffold protein carrying a [4Fe-4S]2+ cluster + 2 S-Adenosyl-L-methionine + 2 Reduced [2Fe-2S] ferredoxin + 8 H+ <=> Dihydrolipoylprotein + [Fe-S] cluster scaffold protein + 2 Hydrogen sulfide + 4 Fe2+ + 2 L-Methionine + 2 5'-Deoxyadenosine + 2 Oxidized [2Fe-2S] ferredoxin (R12424, EC 2.8.1.8). Catalysed by lipoyl synthase: lipA.

[Glycine cleavage system (module M00621, complete in this genome)]
1) Glycine + Lipoylprotein <=> [Protein]-S8-aminomethyldihydrolipoyllysine + CO2 (R03425, EC 1.4.4.2). Catalysed by glycine cleavage system P protein (glycine dehydrogenase): gcvP (K3U93_12480).
2) [Protein]-S8-aminomethyldihydrolipoyllysine + Tetrahydrofolate <=> Dihydrolipoylprotein + 5,10-Methylenetetrahydrofolate + Ammonia (R04125, EC 2.1.2.10). Catalysed by glycine cleavage system T protein (aminomethyltransferase): gcvT (K3U93_14640).
3) Dihydrolipoylprotein <=> Lipoylprotein. Dihydrolipoylprotein + NAD+ <=> Lipoylprotein + NADH + H+ (R03815, EC 1.8.1.4). Catalysed by dihydrolipoyl dehydrogenase: lpdA.
4) From the substrate of step 2: Glycine + Tetrahydrofolate => Ammonia + 5,10-Methylenetetrahydrofolate. Glycine + Tetrahydrofolate + NAD+ <=> 5,10-Methylenetetrahydrofolate + Ammonia + CO2 + NADH + H+ (R01221, EC 1.4.1.27). Catalysed by glycine cleavage system P protein (glycine dehydrogenase): gcvP; dihydrolipoyl dehydrogenase: lpdA; glycine cleavage system T protein (aminomethyltransferase): gcvT; glycine cleavage system H protein: gcvH (K3U93_12455).

[Further reactions]
- Links Enzyme N6-(dihydrolipoyl)lysine + 2-Methylpropanoyl-CoA and [Dihydrolipoyllysine-residue (2-methylpropanoyl)transferase] S-(2-methylpropanoyl)dihydrolipoyllysine. 2-Methylpropanoyl-CoA + Enzyme N6-(dihydrolipoyl)lysine <=> CoA + [Dihydrolipoyllysine-residue (2-methylpropanoyl)transferase] S-(2-methylpropanoyl)dihydrolipoyllysine (R02662, EC 2.3.1.168). Catalysed by 2-oxoisovalerate dehydrogenase E2 component (dihydrolipoyl transacylase): K3U93_16610.
- Links Enzyme N6-(dihydrolipoyl)lysine + (S)-2-Methylbutanoyl-CoA and [Dihydrolipoyllysine-residue (2-methylpropanoyl)transferase] S-(2-methylbutanoyl)dihydrolipoyllysine. (S)-2-Methylbutanoyl-CoA + Enzyme N6-(dihydrolipoyl)lysine <=> CoA + [Dihydrolipoyllysine-residue (2-methylpropanoyl)transferase] S-(2-methylbutanoyl)dihydrolipoyllysine (R03174, EC 2.3.1.168). Catalysed by 2-oxoisovalerate dehydrogenase E2 component (dihydrolipoyl transacylase): K3U93_16610.
- Links Enzyme N6-(dihydrolipoyl)lysine + 3-Methylbutanoyl-CoA and [Dihydrolipoyllysine-residue (2-methylpropanoyl)transferase] S-(3-methylbutanoyl)dihydrolipoyllysine. 3-Methylbutanoyl-CoA + Enzyme N6-(dihydrolipoyl)lysine <=> CoA + [Dihydrolipoyllysine-residue (2-methylpropanoyl)transferase] S-(3-methylbutanoyl)dihydrolipoyllysine (R04097, EC 2.3.1.168). Catalysed by 2-oxoisovalerate dehydrogenase E2 component (dihydrolipoyl transacylase): K3U93_16610.
- 2-Oxoglutarate + Thiamin diphosphate => 3-Carboxy-1-hydroxypropyl-ThPP. 2-Oxoglutarate + Thiamin diphosphate <=> 3-Carboxy-1-hydroxypropyl-ThPP + CO2 (R00621, EC 1.2.4.2). Catalysed by multifunctional 2-oxoglutarate metabolism enzyme: K3U93_17990.
- 3-Carboxy-1-hydroxypropyl-ThPP + Enzyme N6-(lipoyl)lysine <=> [Dihydrolipoyllysine-residue succinyltransferase] S-succinyldihydrolipoyllysine + Thiamin diphosphate (R03316, EC 1.2.4.2). Catalysed by multifunctional 2-oxoglutarate metabolism enzyme: K3U93_17990.
- Links Thiamin diphosphate + 3-Methyl-2-oxobutanoic acid and 2-Methyl-1-hydroxypropyl-ThPP. 3-Methyl-2-oxobutanoic acid + Thiamin diphosphate <=> 2-Methyl-1-hydroxypropyl-ThPP + CO2 (R07599, EC 1.2.4.4). Catalysed by 2-oxoisovalerate dehydrogenase E1 component subunit alpha: pdhA (K3U93_16620); 2-oxoisovalerate dehydrogenase E1 component subunit beta: bkdB (K3U93_16615).
- Links 2-Methyl-1-hydroxypropyl-ThPP + Enzyme N6-(lipoyl)lysine and Thiamin diphosphate + [Dihydrolipoyllysine-residue (2-methylpropanoyl)transferase] S-(2-methylpropanoyl)dihydrolipoyllysine. 2-Methyl-1-hydroxypropyl-ThPP + Enzyme N6-(lipoyl)lysine <=> [Dihydrolipoyllysine-residue (2-methylpropanoyl)transferase] S-(2-methylpropanoyl)dihydrolipoyllysine + Thiamin diphosphate (R07600, EC 1.2.4.4). Catalysed by 2-oxoisovalerate dehydrogenase E1 component subunit alpha: pdhA; 2-oxoisovalerate dehydrogenase E1 component subunit beta: bkdB.
- Links Thiamin diphosphate + 4-Methyl-2-oxopentanoate and 3-Methyl-1-hydroxybutyl-ThPP. 4-Methyl-2-oxopentanoate + Thiamin diphosphate <=> 3-Methyl-1-hydroxybutyl-ThPP + CO2 (R07601, EC 1.2.4.4). Catalysed by 2-oxoisovalerate dehydrogenase E1 component subunit alpha: pdhA; 2-oxoisovalerate dehydrogenase E1 component subunit beta: bkdB.
- Links 3-Methyl-1-hydroxybutyl-ThPP + Enzyme N6-(lipoyl)lysine and Thiamin diphosphate + [Dihydrolipoyllysine-residue (2-methylpropanoyl)transferase] S-(3-methylbutanoyl)dihydrolipoyllysine. 3-Methyl-1-hydroxybutyl-ThPP + Enzyme N6-(lipoyl)lysine <=> [Dihydrolipoyllysine-residue (2-methylpropanoyl)transferase] S-(3-methylbutanoyl)dihydrolipoyllysine + Thiamin diphosphate (R07602, EC 1.2.4.4). Catalysed by 2-oxoisovalerate dehydrogenase E1 component subunit alpha: pdhA; 2-oxoisovalerate dehydrogenase E1 component subunit beta: bkdB.
- Links Thiamin diphosphate + (S)-3-Methyl-2-oxopentanoic acid and 2-Methyl-1-hydroxybutyl-ThPP. (S)-3-Methyl-2-oxopentanoic acid + Thiamin diphosphate <=> 2-Methyl-1-hydroxybutyl-ThPP + CO2 (R07603, EC 1.2.4.4). Catalysed by 2-oxoisovalerate dehydrogenase E1 component subunit alpha: pdhA; 2-oxoisovalerate dehydrogenase E1 component subunit beta: bkdB.
- Links 2-Methyl-1-hydroxybutyl-ThPP + Enzyme N6-(lipoyl)lysine and Thiamin diphosphate + [Dihydrolipoyllysine-residue (2-methylpropanoyl)transferase] S-(2-methylbutanoyl)dihydrolipoyllysine. 2-Methyl-1-hydroxybutyl-ThPP + Enzyme N6-(lipoyl)lysine <=> [Dihydrolipoyllysine-residue (2-methylpropanoyl)transferase] S-(2-methylbutanoyl)dihydrolipoyllysine + Thiamin diphosphate (R07604, EC 1.2.4.4). Catalysed by 2-oxoisovalerate dehydrogenase E1 component subunit alpha: pdhA; 2-oxoisovalerate dehydrogenase E1 component subunit beta: bkdB.
- [Dihydrolipoyllysine-residue succinyltransferase] S-succinyldihydrolipoyllysine => Succinyl-CoA + Enzyme N6-(dihydrolipoyl)lysine. Succinyl-CoA + Enzyme N6-(dihydrolipoyl)lysine <=> CoA + [Dihydrolipoyllysine-residue succinyltransferase] S-succinyldihydrolipoyllysine (R02570, EC 2.3.1.61). Catalysed by multifunctional 2-oxoglutarate metabolism enzyme: K3U93_17990.

[Modules complete in this genome]
- Glycine cleavage system (M00621)
- Pyruvate oxidation, pyruvate => acetyl-CoA (M00307)
- Lipoic acid biosynthesis, plants and bacteria, octanoyl-ACP => dihydrolipoyl-E2/H (M00881)
